GDP-alpha-D-mannose biosynthesis in Escherichia coli O139:H28 str. E24377A

Class: Nucleotide-sugar biosynthesis. Proteins placed by automatic annotation (unreviewed entries).

Sub-pathway: GDP-alpha-D-mannose from alpha-D-mannose 1-phosphate (GTP route)
Step 1 of 1: mannose-1-phosphate guanylyltransferase (EC 2.7.7.13). Genes: manC (EcE24377A_2342, A7ZNM3)
  alpha-D-mannose 1-phosphate + GTP + H(+) = GDP-alpha-D-mannose + diphosphate [RHEA:15229]
